Redox homeostasis > ascorbate-based redox regulation > ascorbate metabolism > L-galactose biosynthesis pathway > L-galactose-1-phosphate phosphatase (VTC4)
Arabidopsis thaliana, MapMan bin assignment (MapMan store resource 532)

Identifier: 10.5.8.1.6
Parent bin: Redox homeostasis > ascorbate-based redox regulation > ascorbate metabolism > L-galactose biosynthesis pathway

Genes assigned to this bin (1):
- VTC4 (Inositol monophosphatase family protein)
